One subsystem of EMBL GEMs Pelistega indica HM 7, a genome-scale metabolic model of Pelistega indica HM 7: 110 reactions and 30 genes.
The model file names no subsystems; reactions are grouped by the subsystem or pathway that their identifiers have in BiGG, VMH, KEGG or MetaCyc, so a group may be only a fragment of its pathway.

- Acetoacetyl-ACP + H+ + NADPH <-> (3R)-3-Hydroxyacyl-[acyl-carrier protein] + NADP+ in the cytosol. 3-oxoacyl-[acyl-carrier-protein] reductase (n-C4:0) (EC 1.1.1.100), encoded by WP_023949155.1 or WP_023950141.1 or WP_023950921.1.
- (3R)-3-Hydroxyacyl-[acyl-carrier protein] -> But-2-enoyl-[acyl-carrier protein] + H2O in the cytosol. 3-hydroxyacyl-[acyl-carrier-protein] dehydratase (n-C4:0) (EC 4.2.1.58), encoded by WP_023950036.1.
- But-2-enoyl-[acyl-carrier protein] + H+ + NADH -> Butyryl-ACP (n-C4:0ACP) + NAD+ in the cytosol. Enoyl-[acyl-carrier-protein] reductase (NADH) (n-C4:0) (EC 2.3.1.-), encoded by WP_023949495.1 or WP_023950051.1.
- Butyryl-ACP (n-C4:0ACP) + H+ + Malonyl-[acyl-carrier protein] -> 3-Oxohexanoyl-[acyl-carrier protein] + Acyl carrier protein + CO2 in the cytosol. 3-oxoacyl-[acyl-carrier-protein] synthase (n-C6:0) (EC 2.3.1.86), encoded by WP_023949151.1 or WP_023949159.1.
- 3-Oxohexanoyl-[acyl-carrier protein] + H+ + NADPH <-> (R)-3-Hydroxyhexanoyl-[acyl-carrier protein] + NADP+ in the cytosol. 3-oxoacyl-[acyl-carrier-protein] reductase (n-C6:0) (EC 2.3.1.86), encoded by WP_023949155.1 or WP_023950141.1 or WP_023950921.1.
- (R)-3-Hydroxyhexanoyl-[acyl-carrier protein] -> H2O + Trans-Hex-2-enoyl-[acyl-carrier protein] in the cytosol. 3-hydroxyacyl-[acyl-carrier-protein] dehydratase (n-C6:0) (EC 4.2.1.59), encoded by WP_023950036.1.
- H+ + NADH + Trans-Hex-2-enoyl-[acyl-carrier protein] -> Hexanoyl-ACP (n-C6:0ACP) + NAD+ in the cytosol. Enoyl-[acyl-carrier-protein] reductase (NADH) (n-C6:0) (EC 2.3.1.-), encoded by WP_023949495.1 or WP_023950051.1.
- H+ + Hexanoyl-ACP (n-C6:0ACP) + Malonyl-[acyl-carrier protein] -> 3-Oxooctanoyl-[acyl-carrier protein] + Acyl carrier protein + CO2 in the cytosol. 3-oxoacyl-[acyl-carrier-protein] synthase (n-C8:0) (EC 2.3.1.86), encoded by WP_023949151.1 or WP_023949159.1.
- 3-Oxooctanoyl-[acyl-carrier protein] + H+ + NADPH <-> (R)-3-Hydroxyoctanoyl-[acyl-carrier protein] + NADP+ in the cytosol. 3-oxoacyl-[acyl-carrier-protein] reductase (n-C8:0) (EC 2.3.1.86), encoded by WP_023949155.1 or WP_023950141.1 or WP_023950921.1.
- (R)-3-Hydroxyoctanoyl-[acyl-carrier protein] -> H2O + Trans-Oct-2-enoyl-[acyl-carrier protein] in the cytosol. 3-hydroxyacyl-[acyl-carrier-protein] dehydratase (n-C8:0) (EC 4.2.1.59), encoded by WP_023950036.1.
- H+ + NADH + Trans-Oct-2-enoyl-[acyl-carrier protein] -> NAD+ + Octanoyl-ACP (n-C8:0ACP) in the cytosol. Enoyl-[acyl-carrier-protein] reductase (NADH) (n-C8:0) (EC 2.3.1.-), encoded by WP_023949495.1 or WP_023950051.1.
- H+ + Malonyl-[acyl-carrier protein] + Octanoyl-ACP (n-C8:0ACP) -> 3-Oxodecanoyl-[acyl-carrier protein] + Acyl carrier protein + CO2 in the cytosol. 3-oxoacyl-[acyl-carrier-protein] synthase (n-C10:0) (EC 2.3.1.86), encoded by WP_023949151.1 or WP_023949159.1.
- 3-Oxodecanoyl-[acyl-carrier protein] + H+ + NADPH <-> (R)-3-Hydroxydecanoyl-[acyl-carrier protein] + NADP+ in the cytosol. 3-oxoacyl-[acyl-carrier-protein] reductase (n-C10:0) (EC 2.3.1.86), encoded by WP_023949155.1 or WP_023950141.1 or WP_023950921.1.
- (R)-3-Hydroxydecanoyl-[acyl-carrier protein] -> H2O + Trans-Dec-2-enoyl-[acyl-carrier protein] in the cytosol. 3-hydroxyacyl-[acyl-carrier-protein] dehydratase (n-C10:0) (EC 4.2.1.59), encoded by WP_023950036.1.
- H+ + NADH + Trans-Dec-2-enoyl-[acyl-carrier protein] -> Decanoyl-ACP (n-C10:0ACP) + NAD+ in the cytosol. Enoyl-[acyl-carrier-protein] reductase (NADH) (n-C10:0) (EC 2.3.1.-), encoded by WP_023949495.1 or WP_023950051.1.
- Decanoyl-ACP (n-C10:0ACP) + H+ + Malonyl-[acyl-carrier protein] -> 3-Oxododecanoyl-[acyl-carrier protein] + Acyl carrier protein + CO2 in the cytosol. 3-oxoacyl-[acyl-carrier-protein] synthase (n-C12:0) (EC 2.3.1.86), encoded by WP_023949151.1 or WP_023949159.1.
- 3-Oxododecanoyl-[acyl-carrier protein] + H+ + NADPH <-> (R)-3-Hydroxydodecanoyl-[acyl-carrier protein] + NADP+ in the cytosol. 3-oxoacyl-[acyl-carrier-protein] reductase (n-C12:0) (EC 2.3.1.86), encoded by WP_023949155.1 or WP_023950141.1 or WP_023950921.1.
- (R)-3-Hydroxydodecanoyl-[acyl-carrier protein] -> H2O + Trans-Dodec-2-enoyl-[acyl-carrier protein] in the cytosol. 3-hydroxyacyl-[acyl-carrier-protein] dehydratase (n-C12:0) (EC 4.2.1.59), encoded by WP_023950036.1.
- H+ + NADH + Trans-Dodec-2-enoyl-[acyl-carrier protein] -> Dodecanoyl-ACP (n-C12:0ACP) + NAD+ in the cytosol. Enoyl-[acyl-carrier-protein] reductase (NADH) (n-C12:0) (EC 2.3.1.-), encoded by WP_023949495.1 or WP_023950051.1.
- Dodecanoyl-ACP (n-C12:0ACP) + H+ + Malonyl-[acyl-carrier protein] -> 3-Oxotetradecanoyl-[acyl-carrier protein] + Acyl carrier protein + CO2 in the cytosol. 3-oxoacyl-[acyl-carrier-protein] synthase (n-C14:0) (EC 2.3.1.86), encoded by WP_023949151.1 or WP_023949159.1.
- 3-Oxotetradecanoyl-[acyl-carrier protein] + H+ + NADPH <-> (R)-3-Hydroxytetradecanoyl-[acyl-carrier protein] + NADP+ in the cytosol. 3-oxoacyl-[acyl-carrier-protein] reductase (n-C14:0) (EC 2.3.1.86), encoded by WP_023949155.1 or WP_023950141.1 or WP_023950921.1.
- (R)-3-Hydroxytetradecanoyl-[acyl-carrier protein] -> H2O + Trans-Tetradec-2-enoyl-[acyl-carrier protein] in the cytosol. 3-hydroxyacyl-[acyl-carrier-protein] dehydratase (n-C14:0) (EC 4.2.1.59), encoded by WP_023950036.1.
- H+ + NADH + Trans-Tetradec-2-enoyl-[acyl-carrier protein] -> Myristoyl-ACP (n-C14:0ACP) + NAD+ in the cytosol. Enoyl-[acyl-carrier-protein] reductase (NADH) (n-C14:0) (EC 2.3.1.-), encoded by WP_023949495.1 or WP_023950051.1.
- H+ + Malonyl-[acyl-carrier protein] + Myristoyl-ACP (n-C14:0ACP) -> 3-Oxohexadecanoyl-[acyl-carrier protein] + Acyl carrier protein + CO2 in the cytosol. 3-oxoacyl-[acyl-carrier-protein] synthase (n-C16:0) (EC 2.3.1.86), encoded by WP_023949151.1 or WP_023949159.1.
- 3-Oxohexadecanoyl-[acyl-carrier protein] + H+ + NADPH <-> R-3-hydroxypalmitoyl-[acyl-carrier protein] + NADP+ in the cytosol. 3-oxoacyl-[acyl-carrier-protein] reductase (n-C16:0) (EC 2.3.1.86), encoded by WP_023949155.1 or WP_023950141.1 or WP_023950921.1.
- R-3-hydroxypalmitoyl-[acyl-carrier protein] -> H2O + Trans-Hexadec-2-enoyl-[acyl-carrier protein] in the cytosol. 3-hydroxyacyl-[acyl-carrier-protein] dehydratase (n-C16:0) (EC 4.2.1.59), encoded by WP_023950036.1.
- H+ + NADH + Trans-Hexadec-2-enoyl-[acyl-carrier protein] -> NAD+ + Palmitoyl-ACP (n-C16:0ACP) in the cytosol. Enoyl-[acyl-carrier-protein] reductase (NADH) (n-C16:0) (EC 1.3.1.9), encoded by WP_023949495.1 or WP_023950051.1.
- H+ + Malonyl-[acyl-carrier protein] + Palmitoyl-ACP (n-C16:0ACP) -> 3-Oxooctadecanoyl-[acyl-carrier protein] + Acyl carrier protein + CO2 in the cytosol. 3-oxoacyl-[acyl-carrier-protein] synthase (n-C18:0) (EC 2.3.1.41), encoded by WP_023949151.1 or WP_023949159.1.
- 3-Oxooctadecanoyl-[acyl-carrier protein] + H+ + NADPH <-> (R)-3-Hydroxyoctadecanoyl-[acyl-carrier protein] + NADP+ in the cytosol. 3-oxoacyl-[acyl-carrier-protein] reductase (n-C18:0) (EC 1.1.1.100), encoded by WP_023949155.1 or WP_023950141.1 or WP_023950921.1.
- (R)-3-Hydroxyoctadecanoyl-[acyl-carrier protein] -> H2O + Trans-octadec-2-enoyl-[acyl-carrier protein] in the cytosol. 3-hydroxyacyl-[acyl-carrier-protein] dehydratase (n-C18:0) (EC 4.2.1.61), encoded by WP_023950036.1.
- H+ + NADH + Trans-octadec-2-enoyl-[acyl-carrier protein] -> NAD+ + Octadecanoyl-ACP (n-C18:0ACP) in the cytosol. Enoyl-[acyl-carrier-protein] reductase (NADH) (n-C18:0) (EC 1.3.1.9), encoded by WP_023949495.1 or WP_023950051.1.
- H+ + NADPH + Trans-octadec-2-enoyl-[acyl-carrier protein] -> NADP+ + Octadecanoyl-ACP (n-C18:0ACP) in the cytosol. Enoyl-[acyl-carrier-protein] reductase (NADPH) (n-C18:0) (EC 1.3.1.10), encoded by WP_023949495.1.
- Acyl carrier protein + ATP + Tetradecanoate (n-C14:0) -> AMP + Myristoyl-ACP (n-C14:0ACP) + Diphosphate in the cytosol. Acyl-[acyl-carrier-protein] synthetase (n-C14:0) (EC 6.2.1.20), encoded by WP_023951356.1.
- Acyl carrier protein + ATP + Tetradecenoate (n-C14:1) -> AMP + Diphosphate + Cis-tetradec-7-enoyl-[acyl-carrier protein] (n-C14:1) in the cytosol. Acyl-[acyl-carrier-protein] synthetase  (n-C14:1) (EC 6.2.1.20), encoded by WP_023951356.1.
- H+ + Malonyl-[acyl-carrier protein] + Cis-tetradec-7-enoyl-[acyl-carrier protein] (n-C14:1) -> 3-oxo-cis-palm-9-eoyl-[acyl-carrier protein] + Acyl carrier protein + CO2 in the cytosol. 3-oxoacyl-[acyl-carrier-protein] synthase (n-C16:1) (EC 2.3.1.41), encoded by WP_023949151.1 or WP_023949159.1.
- 3-oxo-cis-palm-9-eoyl-[acyl-carrier protein] + H+ + NADPH -> (R)-3-hydroxy-cis-palm-9-eoyl-[acyl-carrier protein] + NADP+ in the cytosol. 3-oxoacyl-[acyl-carrier-protein] reductase (n-C16:1) (EC 1.1.1.100), encoded by WP_023949155.1 or WP_023950141.1 or WP_023950921.1.
- (R)-3-hydroxy-cis-palm-9-eoyl-[acyl-carrier protein] -> H2O + Trans-3-cis-9-palmitoleoyl-[acyl-carrier protein] in the cytosol. 3-hydroxyacyl-[acyl-carrier-protein] dehydratase (n-C16:1) (EC 4.2.1.61), encoded by WP_023950036.1.
- H+ + NADH + Trans-3-cis-9-palmitoleoyl-[acyl-carrier protein] -> Cis-hexadec-9-enoyl-[acyl-carrier protein] (n-C16:1) + NAD+ in the cytosol. Enoyl-[acyl-carrier-protein] reductase (NADH) (n-C16:1) (EC 1.3.1.9), encoded by WP_023949495.1 or WP_023950051.1.
- H+ + Cis-hexadec-9-enoyl-[acyl-carrier protein] (n-C16:1) + Malonyl-[acyl-carrier protein] -> 3-oxo-cis-vacc-11-enoyl-[acyl-carrier protein] + Acyl carrier protein + CO2 in the cytosol. 3-oxoacyl-[acyl-carrier-protein] synthase (n-C18:1) (EC 2.3.1.179), encoded by WP_023949151.1 or WP_023949159.1.
- 3-oxo-cis-vacc-11-enoyl-[acyl-carrier protein] + H+ + NADPH -> (R)-3-hydroxy-cis-vacc-11-enoyl-[acyl-carrier protein] + NADP+ in the cytosol. 3-oxoacyl-[acyl-carrier-protein] reductase (n-C18:1) (EC 1.1.1.100), encoded by WP_023949155.1 or WP_023950141.1 or WP_023950921.1.
- (R)-3-hydroxy-cis-vacc-11-enoyl-[acyl-carrier protein] -> H2O + Trans-3-cis-11-vacceoyl-[acyl-carrier protein] in the cytosol. 3-hydroxyacyl-[acyl-carrier-protein] dehydratase (n-C18:1) (EC 4.2.1.61), encoded by WP_023950036.1.
- H+ + NADH + Trans-3-cis-11-vacceoyl-[acyl-carrier protein] -> NAD+ + Cis-octadec-11-enoyl-[acyl-carrier protein] (n-C18:1) in the cytosol. Enoyl-[acyl-carrier-protein] reductase (NADH) (n-C18:1) (EC 1.3.1.9), encoded by WP_023949495.1 or WP_023950051.1.
- H+ + NADPH + Trans-3-cis-11-vacceoyl-[acyl-carrier protein] -> NADP+ + Cis-octadec-11-enoyl-[acyl-carrier protein] (n-C18:1) in the cytosol. Enoyl-[acyl-carrier-protein] reductase (NADPH) (n-C18:1) (EC 1.3.1.10), encoded by WP_023949495.1.
- Acyl carrier protein + ATP + Hexadecanoate (n-C16:0) -> AMP + Palmitoyl-ACP (n-C16:0ACP) + Diphosphate in the cytosol. Acyl-[acyl-carrier-protein] synthetase  (n-C16:0) (EC 6.2.1.20), encoded by WP_023951356.1.
- Acyl carrier protein + ATP + Hexadecenoate (n-C16:1) -> AMP + Cis-hexadec-9-enoyl-[acyl-carrier protein] (n-C16:1) + Diphosphate in the cytosol. Acyl-[acyl-carrier-protein] synthetase  (n-C16:1), encoded by WP_023951356.1.
- Acyl carrier protein + ATP + Octadecenoate (n-C18:1) -> AMP + Cis-octadec-11-enoyl-[acyl-carrier protein] (n-C18:1) + Diphosphate in the cytosol. Acyl-[acyl-carrier-protein] synthetase  (n-C18:1), encoded by WP_023951356.1.
- Acyl carrier protein + ATP + Octadecanoate (n-C18:0) -> AMP + Octadecanoyl-ACP (n-C18:0ACP) + Diphosphate in the cytosol. Acyl-[acyl-carrier-protein] synthetase  (n-C18:0) (EC 6.2.1.20), encoded by WP_023951356.1.
- Acyl carrier protein + ATP + Dodecanoate (n-C12:0) -> AMP + Dodecanoyl-ACP (n-C12:0ACP) + Diphosphate in the cytosol. Acyl-[acyl-carrier-protein] synthetase  (n-C12:0) (EC 6.2.1.), encoded by WP_023951356.1.
- Acyl carrier protein + ATP + Decanoate (n-C10:0) -> AMP + Decanoyl-ACP (n-C10:0ACP) + Diphosphate in the cytosol. Acyl-[acyl-carrier-protein] synthetase  (n-C10:0) (EC 6.2.1.20), encoded by WP_023951356.1.
- Acyl carrier protein + ATP + Octanoate (n-C8:0) -> AMP + Octanoyl-ACP (n-C8:0ACP) + Diphosphate in the cytosol. Acyl-[acyl-carrier-protein] synthetase  (n-C8:0) (EC 6.2.1.), encoded by WP_023951356.1.
- H+ + NADPH + Trans-3-cis-9-palmitoleoyl-[acyl-carrier protein] -> Cis-hexadec-9-enoyl-[acyl-carrier protein] (n-C16:1) + NADP+ in the cytosol. Enoyl-[acyl-carrier-protein] reductase (NADPH) (n-C16:1) (EC 1.3.1.10), encoded by WP_023949495.1.
- H+ + NADPH + Trans-Hexadec-2-enoyl-[acyl-carrier protein] -> NADP+ + Palmitoyl-ACP (n-C16:0ACP) in the cytosol. Enoyl-[acyl-carrier-protein] reductase (NADPH) (n-C16:0) (EC 1.3.1.10), encoded by WP_023949495.1.
- H+ + NADPH + Trans-Tetradec-2-enoyl-[acyl-carrier protein] -> Myristoyl-ACP (n-C14:0ACP) + NADP+ in the cytosol. Enoyl-[acyl-carrier-protein] reductase (NADPH) (n-C14:0) (EC 2.3.1.86), encoded by WP_023949495.1.
- H+ + NADPH + Trans-Dodec-2-enoyl-[acyl-carrier protein] -> Dodecanoyl-ACP (n-C12:0ACP) + NADP+ in the cytosol. Enoyl-[acyl-carrier-protein] reductase (NADPH) (n-C12:0) (EC 2.3.1.86), encoded by WP_023949495.1.
- H+ + NADPH + Trans-Dec-2-enoyl-[acyl-carrier protein] -> Decanoyl-ACP (n-C10:0ACP) + NADP+ in the cytosol. Enoyl-[acyl-carrier-protein] reductase (NADPH) (n-C10:0) (EC 2.3.1.86), encoded by WP_023949495.1.
- Trans-Dec-2-enoyl-[acyl-carrier protein] <-> Cis-dec-3-enoyl-[acyl-carrier protein] (n-C10:1) in the cytosol. Trans-2-decenoyl-ACP isomerase, encoded by WP_023950036.1.
- Cis-dec-3-enoyl-[acyl-carrier protein] (n-C10:1) + H+ + Malonyl-[acyl-carrier protein] -> 3-oxo-cis-dodec-5-enoyl-[acyl-carrier protein] + Acyl carrier protein + CO2 in the cytosol. 3-oxoacyl-[acyl-carrier-protein] synthase (n-C12:1) (EC 2.3.1.41), encoded by WP_023949151.1 or WP_023949159.1.
- 3-oxo-cis-dodec-5-enoyl-[acyl-carrier protein] + H+ + NADPH -> (R)-3-hydroxy-cis-dodec-5-enoyl-[acyl-carrier protein] + NADP+ in the cytosol. 3-oxoacyl-[acyl-carrier-protein] reductase (n-C12:1) (EC 1.1.1.100), encoded by WP_023949155.1 or WP_023950141.1 or WP_023950921.1.
- (R)-3-hydroxy-cis-dodec-5-enoyl-[acyl-carrier protein] -> H2O + Trans-3-cis-5-dodecenoyl-[acyl-carrier protein] in the cytosol. 3-hydroxyacyl-[acyl-carrier-protein] dehydratase (n-C12:1) (EC 4.2.1.61), encoded by WP_023950036.1.
- H+ + NADH + Trans-3-cis-5-dodecenoyl-[acyl-carrier protein] -> Cis-dodec-5-enoyl-[acyl-carrier protein] (n-C12:1) + NAD+ in the cytosol. Enoyl-[acyl-carrier-protein] reductase (NADH) (n-C12:1) (EC 1.3.1.9), encoded by WP_023949495.1 or WP_023950051.1.
- Cis-dodec-5-enoyl-[acyl-carrier protein] (n-C12:1) + H+ + Malonyl-[acyl-carrier protein] -> 3-oxo-cis-myristol-7-eoyl-[acyl-carrier protein] + Acyl carrier protein + CO2 in the cytosol. 3-oxoacyl-[acyl-carrier-protein] synthase (n-C14:1) (EC 2.3.1.41), encoded by WP_023949151.1 or WP_023949159.1.
- 3-oxo-cis-myristol-7-eoyl-[acyl-carrier protein] + H+ + NADPH -> (R)-3-hydroxy-cis-myristol-7-eoyl-[acyl-carrier protein] + NADP+ in the cytosol. 3-oxoacyl-[acyl-carrier-protein] reductase (n-C14:1) (EC 1.1.1.100), encoded by WP_023949155.1 or WP_023950141.1 or WP_023950921.1.
- (R)-3-hydroxy-cis-myristol-7-eoyl-[acyl-carrier protein] -> H2O + Trans-3-cis-7-myristoleoyl-[acyl-carrier protein] in the cytosol. 3-hydroxyacyl-[acyl-carrier-protein] dehydratase (n-C14:1) (EC 4.2.1.61), encoded by WP_023950036.1.
- H+ + NADH + Trans-3-cis-7-myristoleoyl-[acyl-carrier protein] -> NAD+ + Cis-tetradec-7-enoyl-[acyl-carrier protein] (n-C14:1) in the cytosol. Enoyl-[acyl-carrier-protein] reductase (NADH) (n-C14:1) (EC 1.3.1.9), encoded by WP_023949495.1 or WP_023950051.1.
- H+ + NADPH + Trans-3-cis-7-myristoleoyl-[acyl-carrier protein] -> NADP+ + Cis-tetradec-7-enoyl-[acyl-carrier protein] (n-C14:1) in the cytosol. Enoyl-[acyl-carrier-protein] reductase (NADPH) (n-C14:1) (EC 1.3.1.10), encoded by WP_023949495.1.
- H+ + NADPH + Trans-3-cis-5-dodecenoyl-[acyl-carrier protein] -> Cis-dodec-5-enoyl-[acyl-carrier protein] (n-C12:1) + NADP+ in the cytosol. Enoyl-[acyl-carrier-protein] reductase (NADPH) (n-C12:1) (EC 1.3.1.10), encoded by WP_023949495.1.
- H+ + NADPH + Trans-Oct-2-enoyl-[acyl-carrier protein] -> NADP+ + Octanoyl-ACP (n-C8:0ACP) in the cytosol. Enoyl-[acyl-carrier-protein] reductase (NADPH) (n-C8:0) (EC 2.3.1.86), encoded by WP_023949495.1.
- H+ + NADPH + Trans-Hex-2-enoyl-[acyl-carrier protein] -> Hexanoyl-ACP (n-C6:0ACP) + NADP+ in the cytosol. Enoyl-[acyl-carrier-protein] reductase (NADPH) (n-C6:0) (EC 2.3.1.86), encoded by WP_023949495.1.
- But-2-enoyl-[acyl-carrier protein] + H+ + NADPH -> Butyryl-ACP (n-C4:0ACP) + NADP+ in the cytosol. Enoyl-[acyl-carrier-protein] reductase (NADPH) (n-C4:0) (EC 2.3.1.86), encoded by WP_023949495.1.
- 2 D-Alanine + ATP <-> ADP + D-Alanyl-D-alanine + H+ + Phosphate in the cytosol. D-alanine-D-alanine ligase (reversible) (EC 6.3.2.4), encoded by WP_023950330.1.
- D-Alanyl-D-alanine + ATP + UDP-N-acetylmuramoyl-L-alanyl-D-gamma-glutamyl-meso-2,6-diaminopimelate -> ADP + H+ + Phosphate + UDP-N-acetylmuramoyl-L-alanyl-D-glutamyl-meso-2,6-diaminopimeloyl-D-alanyl-D-alanine in the cytosol. UDP-N-acetylmuramoyl-L-alanyl-D-glutamyl-meso-2,6-diaminopimeloyl-D-alanyl-D-alanine synthetase (EC 6.3.2.10), no gene assigned.
- Undecaprenyl phosphate + UDP-N-acetylmuramoyl-L-alanyl-D-glutamyl-meso-2,6-diaminopimeloyl-D-alanyl-D-alanine -> Undecaprenyl-diphospho-N-acetylmuramoyl-L-alanyl-D-glutamyl-meso-2,6-diaminopimeloyl-D-alanyl-D-alanine + UMP in the cytosol. Phospho-N-acetylmuramoyl-pentapeptide-transferase (meso-2,6-diaminopimelate) (EC 2.7.8.13), encoded by WP_023950338.1.
- UDP-N-acetyl-D-glucosamine + Undecaprenyl-diphospho-N-acetylmuramoyl-L-alanyl-D-glutamyl-meso-2,6-diaminopimeloyl-D-alanyl-D-alanine -> H+ + Undecaprenyl-diphospho-N-acetylmuramoyl-(N-acetylglucosamine)-L-ala-D-glu-meso-2,6-diaminopimeloyl-D-ala-D-ala + UDP in the cytosol. UDP-N-acetylglucosamine-N-acetylmuramyl-(pentapeptide)pyrophosphoryl-undecaprenol N-acetylglucosamine transferase (EC 2.4.1.227), encoded by WP_023950332.1.
- Undecaprenyl-diphospho-N-acetylmuramoyl-(N-acetylglucosamine)-L-ala-D-glu-meso-2,6-diaminopimeloyl-D-ala-D-ala [cytosol] <-> Undecaprenyl-diphospho-N-acetylmuramoyl-(N-acetylglucosamine)-L-ala-D-glu-meso-2,6-diaminopimeloyl-D-ala-D-ala [extracellular space]. PBP substrate translocator, no gene assigned.
- ATP [cytosol] + CoA [cytosol] + Decanoate (n-C10:0) [periplasm] + H+ [periplasm] -> AMP [cytosol] + Decanoyl-CoA (n-C10:0CoA) [cytosol] + H+ [cytosol] + Diphosphate [cytosol]. Fatty-acid-CoA ligase (decanoate transport via vectoral Co-A coupling), encoded by WP_023948820.1 or WP_023948875.1 or WP_023949174.1 or WP_023949603.1.
- Decanoyl-CoA (n-C10:0CoA) + H2O -> CoA + Decanoate (n-C10:0) + H+ in the cytosol. Fatty-acid-CoA thioesterase (decanoate) (EC 3.1.2.2), encoded by WP_031274819.1.
- ATP [cytosol] + CoA [cytosol] + Dodecanoate (n-C12:0) [periplasm] + H+ [periplasm] -> AMP [cytosol] + Dodecanoyl-CoA (n-C12:0CoA) [cytosol] + H+ [cytosol] + Diphosphate [cytosol]. Fatty-acid-CoA ligase (dodecanoate transport via vectoral Co-A coupling), encoded by WP_023948820.1 or WP_023948875.1 or WP_023949174.1 or WP_023949603.1.
- Dodecanoyl-CoA (n-C12:0CoA) + H2O -> CoA + Dodecanoate (n-C12:0) + H+ in the cytosol. Fatty-acid-CoA thioesterase (dodecanoate) (EC 3.1.2.2), encoded by WP_031274819.1.
- ATP [cytosol] + CoA [cytosol] + H+ [periplasm] + Tetradecanoate (n-C14:0) [periplasm] -> AMP [cytosol] + H+ [cytosol] + Diphosphate [cytosol] + Tetradecanoyl-CoA (n-C14:0CoA) [cytosol]. Fatty-acid-CoA ligase (tetradecanoate transport via vectoral Co-A coupling), encoded by WP_023948820.1 or WP_023948875.1 or WP_023949174.1 or WP_023949603.1.
- H2O + Tetradecanoyl-CoA (n-C14:0CoA) -> CoA + H+ + Tetradecanoate (n-C14:0) in the cytosol. Fatty-acid-CoA thioesterase (tetradecanoate) (EC 3.1.2.2), encoded by WP_031274630.1 or WP_031274819.1.
- ATP [cytosol] + CoA [cytosol] + H+ [periplasm] + Tetradecenoate (n-C14:1) [periplasm] -> AMP [cytosol] + H+ [cytosol] + Diphosphate [cytosol] + Tetradecenoyl-CoA (n-C14:1CoA) [cytosol]. Fatty-acid-CoA ligase (tetradecenoate transport via vectoral Co-A coupling), encoded by WP_023948820.1 or WP_023949174.1 or WP_023949603.1.
- H2O + Tetradecenoyl-CoA (n-C14:1CoA) -> CoA + H+ + Tetradecenoate (n-C14:1) in the cytosol. Fatty-acid-CoA thioesterase (tetradecenoate), encoded by WP_031274819.1.
- ATP [cytosol] + CoA [cytosol] + H+ [periplasm] + Hexadecanoate (n-C16:0) [periplasm] -> AMP [cytosol] + H+ [cytosol] + Palmitoyl-CoA (n-C16:0CoA) [cytosol] + Diphosphate [cytosol]. Fatty-acid-CoA ligase (hexadecanoate transport via vectoral Co-A coupling), encoded by WP_023948820.1 or WP_023948875.1 or WP_023949174.1 or WP_023949603.1.
- H2O + Palmitoyl-CoA (n-C16:0CoA) -> CoA + H+ + Hexadecanoate (n-C16:0) in the cytosol. Fatty-acid-CoA thioesterase (hexadecanoate) (EC 3.1.2.22), encoded by WP_031274630.1 or WP_031274819.1.
- ATP [cytosol] + CoA [cytosol] + H+ [periplasm] + Hexadecenoate (n-C16:1) [periplasm] -> AMP [cytosol] + H+ [cytosol] + Hexadecenoyl-CoA (n-C16:1CoA) [cytosol] + Diphosphate [cytosol]. Fatty-acid-CoA ligase (hexadecenoate transport via vectoral Co-A coupling), encoded by WP_023948820.1 or WP_023949174.1 or WP_023949603.1.
- H2O + Hexadecenoyl-CoA (n-C16:1CoA) -> CoA + H+ + Hexadecenoate (n-C16:1) in the cytosol. Fatty-acid-CoA thioesterase (hexadecenoate), encoded by WP_031274630.1 or WP_031274819.1.
- ATP [cytosol] + CoA [cytosol] + H+ [periplasm] + Octadecanoate (n-C18:0) [periplasm] -> AMP [cytosol] + H+ [cytosol] + Diphosphate [cytosol] + Stearoyl-CoA (n-C18:0CoA) [cytosol]. Fatty-acid-CoA ligase (octadecanoate transport via vectoral Co-A coupling), encoded by WP_023948820.1 or WP_023949174.1 or WP_023949603.1.
- H2O + Stearoyl-CoA (n-C18:0CoA) -> CoA + H+ + Octadecanoate (n-C18:0) in the cytosol. Fatty-acid-CoA thioesterase (octadecanoate) (EC 3.1.2.2), encoded by WP_031274819.1.
- ATP [cytosol] + CoA [cytosol] + H+ [periplasm] + Octadecenoate (n-C18:1) [periplasm] -> AMP [cytosol] + H+ [cytosol] + Octadecenoyl-CoA (n-C18:1CoA) [cytosol] + Diphosphate [cytosol]. Fatty-acid-CoA ligase (octadecenoate transport via vectoral Co-A coupling), encoded by WP_023948820.1 or WP_023949174.1 or WP_023949603.1.
- H2O + Octadecenoyl-CoA (n-C18:1CoA) -> CoA + H+ + Octadecenoate (n-C18:1) in the cytosol. Fatty-acid-CoA thioesterase (octadecenoate), encoded by WP_031274819.1.
- ATP [cytosol] + CoA [cytosol] + H+ [periplasm] + Hexanoate (n-C6:0) [periplasm] -> AMP [cytosol] + H+ [cytosol] + Hexanoyl-CoA (n-C6:0CoA) [cytosol] + Diphosphate [cytosol]. Fatty-acid-CoA ligase (hexanoate transport via vectoral Co-A coupling), encoded by WP_023948820.1 or WP_023948875.1 or WP_023949174.1 or WP_023949603.1.
- H2O + Hexanoyl-CoA (n-C6:0CoA) -> CoA + H+ + Hexanoate (n-C6:0) in the cytosol. Fatty-acid-CoA thioesterase (hexanoate), encoded by WP_031274819.1.
- ATP [cytosol] + CoA [cytosol] + H+ [periplasm] + Octanoate (n-C8:0) [periplasm] -> AMP [cytosol] + H+ [cytosol] + Octanoyl-CoA (n-C8:0CoA) [cytosol] + Diphosphate [cytosol]. Fatty-acid-CoA ligase (octanoate transport via vectoral Co-A coupling), encoded by WP_023948820.1 or WP_023948875.1 or WP_023949174.1 or WP_023949603.1.
- H2O + Octanoyl-CoA (n-C8:0CoA) -> CoA + H+ + Octanoate (n-C8:0) in the cytosol. Fatty-acid-CoA thioesterase (octanoate), encoded by WP_031274819.1.
- Acetyl-CoA + D-Glucosamine 1-phosphate -> N-Acetyl-D-glucosamine 1-phosphate + CoA + H+ in the cytosol. Glucosamine-1-phosphate N-acetyltransferase (EC 2.3.1.157), encoded by WP_031274675.1.
- N-Acetyl-D-glucosamine 1-phosphate + H+ + UTP -> Diphosphate + UDP-N-acetyl-D-glucosamine in the cytosol. UDP-N-acetylglucosamine diphosphorylase (EC 2.7.7.23), encoded by WP_031274675.1.
- Phosphoenolpyruvate + UDP-N-acetyl-D-glucosamine -> Phosphate + UDP-N-acetyl-3-O-(1-carboxyvinyl)-D-glucosamine in the cytosol. UDP-N-acetylglucosamine 1-carboxyvinyltransferase (EC 2.5.1.7), encoded by WP_023952658.1.
- H+ + NADPH + UDP-N-acetyl-3-O-(1-carboxyvinyl)-D-glucosamine -> NADP+ + UDP-N-acetylmuramate in the cytosol. UDP-N-acetylenolpyruvoylglucosamine reductase (EC 1.3.1.98), no gene assigned.
- L-Alanine + ATP + UDP-N-acetylmuramate -> ADP + H+ + Phosphate + UDP-N-acetylmuramoyl-L-alanine in the cytosol. UDP-N-acetylmuramoyl-L-alanine synthetase (EC 6.3.2.8), no gene assigned.
- ATP + D-Glutamate + UDP-N-acetylmuramoyl-L-alanine -> ADP + H+ + Phosphate + UDP-N-acetylmuramoyl-L-alanyl-D-glutamate in the cytosol. UDP-N-acetylmuramoyl-L-alanyl-D-glutamate synthetase (EC 6.3.2.9), encoded by WP_023950336.1.
- Meso-2,6-Diaminoheptanedioate + ATP + UDP-N-acetylmuramoyl-L-alanyl-D-glutamate -> ADP + H+ + Phosphate + UDP-N-acetylmuramoyl-L-alanyl-D-gamma-glutamyl-meso-2,6-diaminopimelate in the cytosol. UDP-N-acetylmuramoyl-L-alanyl-D-glutamyl-meso-2,6-diaminopimelate synthetase (EC 6.3.2.13), encoded by WP_023950340.1.
- D-Glucose 1-phosphate + H+ + UTP -> Diphosphate + UDPglucose in the cytosol. UTP-glucose-1-phosphate uridylyltransferase (irreversible) (EC 2.7.7.9), encoded by WP_023949837.1.
- H2O + 2 NAD+ + UDPglucose -> 3 H+ + 2 NADH + UDP-D-glucuronate in the cytosol. UDPglucose 6-dehydrogenase (EC 1.1.1.22), no gene assigned.
- GDP-D-mannose + H2O -> GMP + 2 H+ + D-Mannose 1-phosphate in the cytosol. GDP-mannose phyrophosphatase (EC 3.6.1.21), no gene assigned.
- D-Fructose 6-phosphate + L-Glutamine -> D-Glucosamine 6-phosphate + L-Glutamate in the cytosol. Glutamine-fructose-6-phosphate transaminase (EC 2.6.1.16), encoded by WP_023952180.1.
- D-Glucosamine 1-phosphate <-> D-Glucosamine 6-phosphate in the cytosol. Phosphoglucosamine mutase (EC 5.4.2.10), encoded by WP_023950389.1.
- H2O + 1D-myo-Inositol 1-phosphate -> Myo-Inositol + Phosphate in the cytosol. Myo-inositol 1-phosphatase (EC 3.1.3.25), encoded by WP_023950312.1.
- DTDP-4-dehydro-6-deoxy-L-mannose + H+ + NADPH -> DTDP-L-rhamnose + NADP+ in the cytosol. DTDP-4-dehydrorhamnose reductase (EC 1.1.1.133), encoded by WP_023950660.1.
- H2O + Undecaprenyl diphosphate -> H+ + Phosphate + Undecaprenyl phosphate in the cytosol. Undecaprenyl-diphosphatase, encoded by WP_023950517.1 or WP_023950613.1.
- Undecaprenyl phosphate + Uridine 5''-diphospho-{beta}-4-deoxy-4-amino-L-arabinose -> Undecaprenyl phosphate-4-amino-4-deoxy-L-arabinose + UDP in the cytosol. Undecaprenyl phosphate 4-amino-4-deoxy L-arabinose synthase, encoded by WP_023949505.1.

Genes: WP_023950036.1, WP_023949155.1, WP_023950141.1, WP_023950921.1, WP_023949151.1, WP_023949159.1, WP_023951356.1, WP_023950330.1, WP_023949495.1, WP_023950051.1, WP_031274819.1, WP_031274630.1, WP_023948820.1, WP_023948875.1, WP_023949174.1, WP_023949603.1, WP_031274675.1, WP_023949837.1, WP_023952180.1, WP_023950312.1, WP_023950338.1, WP_023950389.1, WP_023950660.1, WP_023950340.1, WP_023952658.1, WP_023950332.1, WP_023950336.1, WP_023950517.1, WP_023950613.1, WP_023949505.1

Subsystem: Cell Envelope Biosynthesis